# Vesicle trafficking > exocytic trafficking

Organism: Lotus japonicus
Source: MapMan bin assignment (PLAZA 5.0)

Vesicle trafficking > exocytic trafficking > Exocyst complex (34):
- Lj3g0005975
- LjContig00141g0005562
- Lj3g0009129
- LjContig00141g0001664
- Lj3g0018556
- Lj4g0019362
- Lj5g0000763
- LjContig00141g0009256
- Lj5g0004981
- Lj5g0010537
- Lj5g0020462
- LjContig00141g0019613
- Lj4g0010079
- Lj3g0015311
- Lj5g0017467
- Lj5g0027753
- Lj1g0025409
- Lj1g0020883
- Lj1g0027709
- Lj1g0024211
- Lj5g0027441
- Lj2g0003746
- Lj3g0016826
- Lj5g0003890
- Lj4g0005231
- LjContig00141g0015443
- Lj2g0012559
- Lj2g0022375
- Lj1g0013875
- LjContig00141g0023181
- Lj3g0023732
- Lj5g0025190
- Lj1g0010440
- Lj5g0007913

Vesicle trafficking > exocytic trafficking > exocytosis regulation (13):
- Lj1g0002101
- Lj1g0020443
- Lj2g0001582
- Lj2g0010053
- Lj2g0012743
- Lj2g0027040
- Lj3g0013502
- Lj3g0014970
- Lj4g0001488
- Lj4g0006726
- Lj4g0007480
- Lj6g0000396
- LjContig00470g0006858

Vesicle trafficking > exocytic trafficking > secretory vesicle trafficking (7):
- Lj1g0010880
- Lj5g0026100
- Lj4g0023754
- Lj6g0025977
- Lj1g0022131
- Lj4g0022126
- Lj5g0011168

Identifier: 22.5
Parent bin: Vesicle trafficking
Child terms with annotated genes: Vesicle trafficking > exocytic trafficking > Exocyst complex (34); Vesicle trafficking > exocytic trafficking > exocytosis regulation (13); Vesicle trafficking > exocytic trafficking > secretory vesicle trafficking (7)
